One subsystem of AGORA2 Providencia stuartii MRSN 2154, a genome-scale metabolic model of Providencia stuartii MRSN 2154, version 2.01: 19 reactions and 33 genes.
Reactions are grouped by the subsystem they have in other AGORA2 strains.

- D-Allose + ATP <-> ADP + D-Allose 6-phosphate + proton in the cytoplasm. ATP:D-allose 6-phosphotransferase, encoded by nagK [WP_004924069.1].
- 2-(alpha-D-Mannosyl)-3-phosphoglycerate + Water <-> proton + 2(alpha-D-Mannosyl)-D-glycerate + hydrogenphosphate in the cytoplasm. alpha-D-mannosyl-3-phosphoglycerate phosphohydrolase, encoded by VQ573_RS14710 [WP_004917819.1].
- beta-D-fructofuranose 2,6-bisphosphate(4-) + Water -> D-Fructose 6-phosphate + hydrogenphosphate in the cytoplasm. Fructose-2, 6-Bisphosphate 2-Phosphatase (EC 3.1.3.46), encoded by S70_RS04765. KEGG R02731; MetaNetX MNXR99466.
- ADP + D-Fructose 6-phosphate <-> AMP + D-Fructose 1,6-bisphosphate + proton in the cytoplasm. ADP:D-fructose-6-phosphate 1-phosphotransferase, encoded by VQ573_RS20220 [WP_014657180.1] or S70_RS10020 or rbsK [WP_004923951.1] or S70_RS10430 or S70_RS07855 or WP_014656885.1.
- D-Mannose 6-phosphate <-> D-Fructose 6-phosphate in the cytoplasm. Mannose-6-Phosphate Isomerase (EC 5.3.1.8), encoded by S70_RS00325 or manA [WP_014656034.1]. KEGG R01819; MetaNetX MNXR101382.
- ATP + L-fucose -> ADP + L-Fucose 1-phosphate + proton in the cytoplasm. Fucokinase (EC 2.7.1.52), encoded by S70_RS01750 or fruK [WP_004920877.1]. MetaNetX MNXR99595.
- ATP + D-Mannose -> ADP + proton + D-Mannose 6-phosphate in the cytoplasm. Hexokinase (D-Mannose:ATP) (EC 2.7.1.1, 2.7.1.7), no gene assigned. Rhea 11031; KEGG R01326; MetaNetX MNXR95795.
- D-Mannose 1-phosphate <-> D-Mannose 6-phosphate in the cytoplasm. Phosphomannomutase (EC 5.4.2.8), encoded by WP_014656700.1 or S70_RS06045. Rhea 11143; KEGG R01818; MetaNetX MNXR101729.
- GDP + proton + D-Mannose 1-phosphate -> GDP-alpha-D-mannose(2-) + hydrogenphosphate in the cytoplasm. Mannose-1-Phosphate Guanylyltransferase (GDP) (EC 2.7.7.22), encoded by S70_RS06055 or S70_RS06055. Rhea 12908; KEGG R00883; MetaNetX MNXR101376.
- GDP-alpha-D-mannose(2-) -> GDP-4-dehydro-6-deoxy-alpha-D-mannose(2-) + Water in the cytoplasm. GDP-D-Mannose Dehydratase (EC 4.2.1.47), encoded by S70_RS06070 or WP_014656705.1. Rhea 23823; KEGG R00888; MetaNetX MNXR100377.
- GDP-4-dehydro-6-deoxy-alpha-D-mannose(2-) + proton + Nicotinamide adenine dinucleotide phosphate - reduced -> GDP-L-fucose(2-) + Nicotinamide adenine dinucleotide phosphate in the cytoplasm. GDP-L-Fucose Synthase (EC 1.1.1.271), encoded by S70_RS06065. Rhea 18888; KEGG R05692; MetaNetX MNXR100108.
- D-Mannitol + Nicotinamide adenine dinucleotide <-> D-Fructose + proton + Nicotinamide adenine dinucleotide - reduced in the cytoplasm. D-mannitol dehydrogenase (EC 1.1.1.67, 1.1.1.11), encoded by WP_014657476.1 or S70_RS13065. MetaNetX MNXR79224.
- ATP + D-Fructose -> ADP + D-Fructose 6-phosphate + proton in the cytoplasm. Hexokinase (D-Fructose:ATP) (EC 2.7.1.1, 2.7.1.4), encoded by VQ573_RS05170 [WP_014656593.1] or S70_RS05155 or mak [WP_014656791.1]. KEGG R00867; MetaNetX MNXR100614.
- ATP + D-Fructose -> ADP + D-Fructose 1-phosphate + proton in the cytoplasm. Ketohexokinase (EC 2.7.1.3), encoded by S70_RS11070. Rhea 18148; KEGG R00866; MetaNetX MNXR100936.
- D-Fructose 1-phosphate <-> Dihydroxyacetone phosphate + D-Glyceraldehyde in the cytoplasm. D-Fructose 1-Phosphate D-Glyceraldehyde-3-Phosphate-Lyase (EC 4.1.2.13), encoded by S70_RS06445. Rhea 30854; KEGG R02568; MetaNetX MNXR99460.
- Water + Stachyose <-> D-Fructose + mannotriose (beta-1,4) in the cytoplasm. Stachyose fructohydrolase, encoded by VQ573_RS00885 [WP_014657068.1].
- D-glucose <-> D-Fructose in the cytoplasm. xylose isomerase (EC 5.3.1.5), encoded by pgi [WP_014656932.1] or S70_RS08235. MetaNetX MNXR93649.
- Nicotinamide adenine dinucleotide + D-glucitol -> D-Fructose + proton + Nicotinamide adenine dinucleotide - reduced in the cytoplasm. D-Sorbitol Dehydrogenase (D-Fructose Producing) (EC 1.1.1.14, 1.1.1.15), encoded by S70_RS13030. KEGG R00875; MetaNetX MNXR104283.
- Water + Nicotinamide adenine dinucleotide + Salicylaldehyde <-> 2 proton + Nicotinamide adenine dinucleotide - reduced + Salicylic acid, o-Hydroxybenzoic acid in the cytoplasm. salicylaldehyde:NAD+ oxidoreductase, encoded by WP_014656277.1 or S70_RS10260 or asd [WP_004924086.1].

Subsystem: Fructose and mannose metabolism